Organism: Mus musculus
Source: Rat Genome Database disease ontology annotations
Evidence codes: ISO sequence orthology

Genes annotated directly (2):
- Tnfrsf1b (tumor necrosis factor receptor superfamily, member 1b): treatment, ISO PMID:22425187
- Bloc1s2 (biogenesis of lysosomal organelles complex-1, subunit 2): ISO PMID:16176350

Disease: Sciatica
A condition characterized by pain radiating from the back into the buttock and posterior/lateral aspects of the leg. Sciatica may be a manifestation of SCIATIC NEUROPATHY; RADICULOPATHY (involving the SPINAL NERVE ROOTS; L4, L5, S1, or S2, often associated with INTERVERTEBRAL DISK DISPLACEMENT); or lesions of the CAUDA EQUINA.
Identifier: DOID:9007194
Synonyms: Bilateral Sciatica; Bilateral Sciaticas; Sciatic Neuralgia; Sciatic Neuralgias
Parent terms: is a sciatic neuropathy; is a Neuralgia
